Pathway: Peroxisome - Bradyrhizobium yuanmingense CB1024
KEGG pathway byu04146
Organism: Bradyrhizobium yuanmingense CB1024 (Prokaryotes > Bacteria > Alphaproteobacteria > Hyphomicrobiales)
The steps and any description are KEGG's general ones. This genome's genes are matched to them by orthology.
Only part of this genome's gene assignments is listed here.
Class: Cellular Processes > Transport and catabolism

Genes
- N2605_22470: NADP-dependent isocitrate dehydrogenase [K00031; EC 1.1.1.42]
- N2605_36140: aminotransferase class V-fold PLP-dependent enzyme [K00830; EC 2.6.1.44, 2.6.1.45, 2.6.1.51]
- nudC (N2605_01415): NAD+ diphosphatase [K03426; EC 3.6.1.22]
